Cell Envelope Biosynthesis in Collinsella bouchesdurhonensis Marseille P3296
Subsystem of EMBL GEMs Collinsella bouchesdurhonensis Marseille P3296, a genome-scale metabolic model of Collinsella bouchesdurhonensis Marseille P3296. It holds 95 reactions and 29 genes.
The model file names no subsystems; reactions are grouped by the subsystem or pathway that their identifiers have in BiGG, VMH, KEGG or MetaCyc, so a group may be only a fragment of its pathway.

1. 3-oxoacyl-[acyl-carrier-protein] reductase (n-C4:0) (3OAR40), EC 1.1.1.100
   Acetoacetyl-ACP + H+ + NADPH <-> (3R)-3-Hydroxyacyl-[acyl-carrier protein] + NADP+  (cytosol)
   Genes: BQ9843_RS04395 [WP_075844024_1] or WP_075844337.1

2. 3-hydroxyacyl-[acyl-carrier-protein] dehydratase (n-C4:0) (3HAD40), EC 4.2.1.58
   (3R)-3-Hydroxyacyl-[acyl-carrier protein] -> But-2-enoyl-[acyl-carrier protein] + H2O  (cytosol)

3. Enoyl-[acyl-carrier-protein] reductase (NADH) (n-C4:0) (EAR40x), EC 2.3.1.-
   But-2-enoyl-[acyl-carrier protein] + H+ + NADH -> Butyryl-ACP (n-C4:0ACP) + NAD+  (cytosol)
   Genes: BQ9843_RS05640 [WP_075844234_1]

4. 3-oxoacyl-[acyl-carrier-protein] synthase (n-C6:0) (3OAS60), EC 2.3.1.86
   Butyryl-ACP (n-C4:0ACP) + H+ + Malonyl-[acyl-carrier protein] -> 3-Oxohexanoyl-[acyl-carrier protein] + Acyl carrier protein + CO2  (cytosol)
   Genes: fabF [WP_075844236_1] or WP_075844336.1

5. 3-oxoacyl-[acyl-carrier-protein] reductase (n-C6:0) (3OAR60), EC 2.3.1.86
   3-Oxohexanoyl-[acyl-carrier protein] + H+ + NADPH <-> (R)-3-Hydroxyhexanoyl-[acyl-carrier protein] + NADP+  (cytosol)
   Genes: BQ9843_RS04395 [WP_075844024_1] or WP_075844337.1

6. 3-hydroxyacyl-[acyl-carrier-protein] dehydratase (n-C6:0) (3HAD60), EC 4.2.1.59
   (R)-3-Hydroxyhexanoyl-[acyl-carrier protein] -> H2O + Trans-Hex-2-enoyl-[acyl-carrier protein]  (cytosol)

7. Enoyl-[acyl-carrier-protein] reductase (NADH) (n-C6:0) (EAR60x), EC 2.3.1.-
   H+ + NADH + Trans-Hex-2-enoyl-[acyl-carrier protein] -> Hexanoyl-ACP (n-C6:0ACP) + NAD+  (cytosol)
   Genes: BQ9843_RS05640 [WP_075844234_1]

8. 3-oxoacyl-[acyl-carrier-protein] synthase (n-C8:0) (3OAS80), EC 2.3.1.86
   H+ + Hexanoyl-ACP (n-C6:0ACP) + Malonyl-[acyl-carrier protein] -> 3-Oxooctanoyl-[acyl-carrier protein] + Acyl carrier protein + CO2  (cytosol)
   Genes: fabF [WP_075844236_1] or WP_075844336.1

9. 3-oxoacyl-[acyl-carrier-protein] reductase (n-C8:0) (3OAR80), EC 2.3.1.86
   3-Oxooctanoyl-[acyl-carrier protein] + H+ + NADPH <-> (R)-3-Hydroxyoctanoyl-[acyl-carrier protein] + NADP+  (cytosol)
   Genes: BQ9843_RS04395 [WP_075844024_1] or WP_075844337.1

10. 3-hydroxyacyl-[acyl-carrier-protein] dehydratase (n-C8:0) (3HAD80), EC 4.2.1.59
   (R)-3-Hydroxyoctanoyl-[acyl-carrier protein] -> H2O + Trans-Oct-2-enoyl-[acyl-carrier protein]  (cytosol)

11. Enoyl-[acyl-carrier-protein] reductase (NADH) (n-C8:0) (EAR80x), EC 2.3.1.-
   H+ + NADH + Trans-Oct-2-enoyl-[acyl-carrier protein] -> NAD+ + Octanoyl-ACP (n-C8:0ACP)  (cytosol)
   Genes: BQ9843_RS05640 [WP_075844234_1]

12. 3-oxoacyl-[acyl-carrier-protein] synthase (n-C10:0) (3OAS100), EC 2.3.1.86
   H+ + Malonyl-[acyl-carrier protein] + Octanoyl-ACP (n-C8:0ACP) -> 3-Oxodecanoyl-[acyl-carrier protein] + Acyl carrier protein + CO2  (cytosol)
   Genes: fabF [WP_075844236_1] or WP_075844336.1

13. 3-oxoacyl-[acyl-carrier-protein] reductase (n-C10:0) (3OAR100), EC 2.3.1.86
   3-Oxodecanoyl-[acyl-carrier protein] + H+ + NADPH <-> (R)-3-Hydroxydecanoyl-[acyl-carrier protein] + NADP+  (cytosol)
   Genes: BQ9843_RS04395 [WP_075844024_1] or WP_075844337.1

14. 3-hydroxyacyl-[acyl-carrier-protein] dehydratase (n-C10:0) (3HAD100), EC 4.2.1.59
   (R)-3-Hydroxydecanoyl-[acyl-carrier protein] -> H2O + Trans-Dec-2-enoyl-[acyl-carrier protein]  (cytosol)

15. Enoyl-[acyl-carrier-protein] reductase (NADH) (n-C10:0) (EAR100x), EC 2.3.1.-
   H+ + NADH + Trans-Dec-2-enoyl-[acyl-carrier protein] -> Decanoyl-ACP (n-C10:0ACP) + NAD+  (cytosol)
   Genes: BQ9843_RS05640 [WP_075844234_1]

16. 3-oxoacyl-[acyl-carrier-protein] synthase (n-C12:0) (3OAS120), EC 2.3.1.86
   Decanoyl-ACP (n-C10:0ACP) + H+ + Malonyl-[acyl-carrier protein] -> 3-Oxododecanoyl-[acyl-carrier protein] + Acyl carrier protein + CO2  (cytosol)
   Genes: fabF [WP_075844236_1] or WP_075844336.1

17. 3-oxoacyl-[acyl-carrier-protein] reductase (n-C12:0) (3OAR120), EC 2.3.1.86
   3-Oxododecanoyl-[acyl-carrier protein] + H+ + NADPH <-> (R)-3-Hydroxydodecanoyl-[acyl-carrier protein] + NADP+  (cytosol)
   Genes: BQ9843_RS04395 [WP_075844024_1] or WP_075844337.1

18. 3-hydroxyacyl-[acyl-carrier-protein] dehydratase (n-C12:0) (3HAD120), EC 4.2.1.59
   (R)-3-Hydroxydodecanoyl-[acyl-carrier protein] -> H2O + Trans-Dodec-2-enoyl-[acyl-carrier protein]  (cytosol)

19. Enoyl-[acyl-carrier-protein] reductase (NADH) (n-C12:0) (EAR120x), EC 2.3.1.-
   H+ + NADH + Trans-Dodec-2-enoyl-[acyl-carrier protein] -> Dodecanoyl-ACP (n-C12:0ACP) + NAD+  (cytosol)
   Genes: BQ9843_RS05640 [WP_075844234_1]

20. 3-oxoacyl-[acyl-carrier-protein] synthase (n-C14:0) (3OAS140), EC 2.3.1.86
   Dodecanoyl-ACP (n-C12:0ACP) + H+ + Malonyl-[acyl-carrier protein] -> 3-Oxotetradecanoyl-[acyl-carrier protein] + Acyl carrier protein + CO2  (cytosol)
   Genes: fabF [WP_075844236_1] or WP_075844336.1

21. 3-oxoacyl-[acyl-carrier-protein] reductase (n-C14:0) (3OAR140), EC 2.3.1.86
   3-Oxotetradecanoyl-[acyl-carrier protein] + H+ + NADPH <-> (R)-3-Hydroxytetradecanoyl-[acyl-carrier protein] + NADP+  (cytosol)
   Genes: BQ9843_RS04395 [WP_075844024_1] or WP_075844337.1

22. 3-hydroxyacyl-[acyl-carrier-protein] dehydratase (n-C14:0) (3HAD140), EC 4.2.1.59
   (R)-3-Hydroxytetradecanoyl-[acyl-carrier protein] -> H2O + Trans-Tetradec-2-enoyl-[acyl-carrier protein]  (cytosol)

23. Enoyl-[acyl-carrier-protein] reductase (NADH) (n-C14:0) (EAR140x), EC 2.3.1.-
   H+ + NADH + Trans-Tetradec-2-enoyl-[acyl-carrier protein] -> Myristoyl-ACP (n-C14:0ACP) + NAD+  (cytosol)
   Genes: BQ9843_RS05640 [WP_075844234_1]

24. 3-oxoacyl-[acyl-carrier-protein] synthase (n-C16:0) (3OAS160), EC 2.3.1.86
   H+ + Malonyl-[acyl-carrier protein] + Myristoyl-ACP (n-C14:0ACP) -> 3-Oxohexadecanoyl-[acyl-carrier protein] + Acyl carrier protein + CO2  (cytosol)
   Genes: fabF [WP_075844236_1] or WP_075844336.1

25. 3-oxoacyl-[acyl-carrier-protein] reductase (n-C16:0) (3OAR160), EC 2.3.1.86
   3-Oxohexadecanoyl-[acyl-carrier protein] + H+ + NADPH <-> R-3-hydroxypalmitoyl-[acyl-carrier protein] + NADP+  (cytosol)
   Genes: BQ9843_RS04395 [WP_075844024_1] or WP_075844337.1

26. 3-hydroxyacyl-[acyl-carrier-protein] dehydratase (n-C16:0) (3HAD160), EC 4.2.1.59
   R-3-hydroxypalmitoyl-[acyl-carrier protein] -> H2O + Trans-Hexadec-2-enoyl-[acyl-carrier protein]  (cytosol)

27. Enoyl-[acyl-carrier-protein] reductase (NADH) (n-C16:0) (EAR160x), EC 1.3.1.9
   H+ + NADH + Trans-Hexadec-2-enoyl-[acyl-carrier protein] -> NAD+ + Palmitoyl-ACP (n-C16:0ACP)  (cytosol)
   Genes: BQ9843_RS05640 [WP_075844234_1]

28. 3-oxoacyl-[acyl-carrier-protein] synthase (n-C18:0) (3OAS180), EC 2.3.1.41
   H+ + Malonyl-[acyl-carrier protein] + Palmitoyl-ACP (n-C16:0ACP) -> 3-Oxooctadecanoyl-[acyl-carrier protein] + Acyl carrier protein + CO2  (cytosol)
   Genes: fabF [WP_075844236_1] or WP_075844336.1

29. 3-oxoacyl-[acyl-carrier-protein] reductase (n-C18:0) (3OAR180), EC 1.1.1.100
   3-Oxooctadecanoyl-[acyl-carrier protein] + H+ + NADPH <-> (R)-3-Hydroxyoctadecanoyl-[acyl-carrier protein] + NADP+  (cytosol)
   Genes: BQ9843_RS04395 [WP_075844024_1] or WP_075844337.1

30. 3-hydroxyacyl-[acyl-carrier-protein] dehydratase (n-C18:0) (3HAD180), EC 4.2.1.61
   (R)-3-Hydroxyoctadecanoyl-[acyl-carrier protein] -> H2O + Trans-octadec-2-enoyl-[acyl-carrier protein]  (cytosol)

31. Enoyl-[acyl-carrier-protein] reductase (NADH) (n-C18:0) (EAR180x), EC 1.3.1.9
   H+ + NADH + Trans-octadec-2-enoyl-[acyl-carrier protein] -> NAD+ + Octadecanoyl-ACP (n-C18:0ACP)  (cytosol)
   Genes: BQ9843_RS05640 [WP_075844234_1]

32. Acyl-[acyl-carrier-protein] synthetase (n-C14:0) (AACPS1), EC 6.2.1.20
   Acyl carrier protein + ATP + Tetradecanoate (n-C14:0) -> AMP + Myristoyl-ACP (n-C14:0ACP) + Diphosphate  (cytosol)

33. Acyl-[acyl-carrier-protein] synthetase  (n-C14:1) (AACPS2), EC 6.2.1.20
   Acyl carrier protein + ATP + Tetradecenoate (n-C14:1) -> AMP + Diphosphate + Cis-tetradec-7-enoyl-[acyl-carrier protein] (n-C14:1)  (cytosol)

34. 3-oxoacyl-[acyl-carrier-protein] synthase (n-C16:1) (3OAS161), EC 2.3.1.41
   H+ + Malonyl-[acyl-carrier protein] + Cis-tetradec-7-enoyl-[acyl-carrier protein] (n-C14:1) -> 3-oxo-cis-palm-9-eoyl-[acyl-carrier protein] + Acyl carrier protein + CO2  (cytosol)
   Genes: fabF [WP_075844236_1] or WP_075844336.1

35. 3-oxoacyl-[acyl-carrier-protein] reductase (n-C16:1) (3OAR161), EC 1.1.1.100
   3-oxo-cis-palm-9-eoyl-[acyl-carrier protein] + H+ + NADPH -> (R)-3-hydroxy-cis-palm-9-eoyl-[acyl-carrier protein] + NADP+  (cytosol)
   Genes: BQ9843_RS04395 [WP_075844024_1] or WP_075844337.1

36. 3-hydroxyacyl-[acyl-carrier-protein] dehydratase (n-C16:1) (3HAD161), EC 4.2.1.61
   (R)-3-hydroxy-cis-palm-9-eoyl-[acyl-carrier protein] -> H2O + Trans-3-cis-9-palmitoleoyl-[acyl-carrier protein]  (cytosol)

37. Enoyl-[acyl-carrier-protein] reductase (NADH) (n-C16:1) (EAR161x), EC 1.3.1.9
   H+ + NADH + Trans-3-cis-9-palmitoleoyl-[acyl-carrier protein] -> Cis-hexadec-9-enoyl-[acyl-carrier protein] (n-C16:1) + NAD+  (cytosol)
   Genes: BQ9843_RS05640 [WP_075844234_1]

38. 3-oxoacyl-[acyl-carrier-protein] synthase (n-C18:1) (3OAS181), EC 2.3.1.179
   H+ + Cis-hexadec-9-enoyl-[acyl-carrier protein] (n-C16:1) + Malonyl-[acyl-carrier protein] -> 3-oxo-cis-vacc-11-enoyl-[acyl-carrier protein] + Acyl carrier protein + CO2  (cytosol)
   Genes: fabF [WP_075844236_1] or WP_075844336.1

39. 3-oxoacyl-[acyl-carrier-protein] reductase (n-C18:1) (3OAR181), EC 1.1.1.100
   3-oxo-cis-vacc-11-enoyl-[acyl-carrier protein] + H+ + NADPH -> (R)-3-hydroxy-cis-vacc-11-enoyl-[acyl-carrier protein] + NADP+  (cytosol)
   Genes: BQ9843_RS04395 [WP_075844024_1] or WP_075844337.1

40. 3-hydroxyacyl-[acyl-carrier-protein] dehydratase (n-C18:1) (3HAD181), EC 4.2.1.61
   (R)-3-hydroxy-cis-vacc-11-enoyl-[acyl-carrier protein] -> H2O + Trans-3-cis-11-vacceoyl-[acyl-carrier protein]  (cytosol)

41. Enoyl-[acyl-carrier-protein] reductase (NADH) (n-C18:1) (EAR181x), EC 1.3.1.9
   H+ + NADH + Trans-3-cis-11-vacceoyl-[acyl-carrier protein] -> NAD+ + Cis-octadec-11-enoyl-[acyl-carrier protein] (n-C18:1)  (cytosol)
   Genes: BQ9843_RS05640 [WP_075844234_1]

42. Acyl-[acyl-carrier-protein] synthetase  (n-C16:0) (AACPS3), EC 6.2.1.20
   Acyl carrier protein + ATP + Hexadecanoate (n-C16:0) -> AMP + Palmitoyl-ACP (n-C16:0ACP) + Diphosphate  (cytosol)

43. Acyl-[acyl-carrier-protein] synthetase  (n-C16:1) (AACPS4)
   Acyl carrier protein + ATP + Hexadecenoate (n-C16:1) -> AMP + Cis-hexadec-9-enoyl-[acyl-carrier protein] (n-C16:1) + Diphosphate  (cytosol)

44. Acyl-[acyl-carrier-protein] synthetase  (n-C18:0) (AACPS6), EC 6.2.1.20
   Acyl carrier protein + ATP + Octadecanoate (n-C18:0) -> AMP + Octadecanoyl-ACP (n-C18:0ACP) + Diphosphate  (cytosol)

45. Acyl-[acyl-carrier-protein] synthetase  (n-C12:0) (AACPS7), EC 6.2.1.
   Acyl carrier protein + ATP + Dodecanoate (n-C12:0) -> AMP + Dodecanoyl-ACP (n-C12:0ACP) + Diphosphate  (cytosol)

46. Trans-2-decenoyl-ACP isomerase (T2DECAI)
   Trans-Dec-2-enoyl-[acyl-carrier protein] <-> Cis-dec-3-enoyl-[acyl-carrier protein] (n-C10:1)  (cytosol)

47. 3-oxoacyl-[acyl-carrier-protein] synthase (n-C12:1) (3OAS121), EC 2.3.1.41
   Cis-dec-3-enoyl-[acyl-carrier protein] (n-C10:1) + H+ + Malonyl-[acyl-carrier protein] -> 3-oxo-cis-dodec-5-enoyl-[acyl-carrier protein] + Acyl carrier protein + CO2  (cytosol)
   Genes: fabF [WP_075844236_1] or WP_075844336.1

48. 3-oxoacyl-[acyl-carrier-protein] reductase (n-C12:1) (3OAR121), EC 1.1.1.100
   3-oxo-cis-dodec-5-enoyl-[acyl-carrier protein] + H+ + NADPH -> (R)-3-hydroxy-cis-dodec-5-enoyl-[acyl-carrier protein] + NADP+  (cytosol)
   Genes: BQ9843_RS04395 [WP_075844024_1] or WP_075844337.1

49. 3-hydroxyacyl-[acyl-carrier-protein] dehydratase (n-C12:1) (3HAD121), EC 4.2.1.61
   (R)-3-hydroxy-cis-dodec-5-enoyl-[acyl-carrier protein] -> H2O + Trans-3-cis-5-dodecenoyl-[acyl-carrier protein]  (cytosol)

50. Enoyl-[acyl-carrier-protein] reductase (NADH) (n-C12:1) (EAR121x), EC 1.3.1.9
   H+ + NADH + Trans-3-cis-5-dodecenoyl-[acyl-carrier protein] -> Cis-dodec-5-enoyl-[acyl-carrier protein] (n-C12:1) + NAD+  (cytosol)
   Genes: BQ9843_RS05640 [WP_075844234_1]

51. 3-oxoacyl-[acyl-carrier-protein] synthase (n-C14:1) (3OAS141), EC 2.3.1.41
   Cis-dodec-5-enoyl-[acyl-carrier protein] (n-C12:1) + H+ + Malonyl-[acyl-carrier protein] -> 3-oxo-cis-myristol-7-eoyl-[acyl-carrier protein] + Acyl carrier protein + CO2  (cytosol)
   Genes: fabF [WP_075844236_1] or WP_075844336.1

52. 3-oxoacyl-[acyl-carrier-protein] reductase (n-C14:1) (3OAR141), EC 1.1.1.100
   3-oxo-cis-myristol-7-eoyl-[acyl-carrier protein] + H+ + NADPH -> (R)-3-hydroxy-cis-myristol-7-eoyl-[acyl-carrier protein] + NADP+  (cytosol)
   Genes: BQ9843_RS04395 [WP_075844024_1] or WP_075844337.1

53. 3-hydroxyacyl-[acyl-carrier-protein] dehydratase (n-C14:1) (3HAD141), EC 4.2.1.61
   (R)-3-hydroxy-cis-myristol-7-eoyl-[acyl-carrier protein] -> H2O + Trans-3-cis-7-myristoleoyl-[acyl-carrier protein]  (cytosol)

54. Enoyl-[acyl-carrier-protein] reductase (NADH) (n-C14:1) (EAR141x), EC 1.3.1.9
   H+ + NADH + Trans-3-cis-7-myristoleoyl-[acyl-carrier protein] -> NAD+ + Cis-tetradec-7-enoyl-[acyl-carrier protein] (n-C14:1)  (cytosol)
   Genes: BQ9843_RS05640 [WP_075844234_1]

55. D-alanine-D-alanine ligase (reversible) (ALAALAr), EC 6.3.2.4
   2 D-Alanine + ATP <-> ADP + D-Alanyl-D-alanine + H+ + Phosphate  (cytosol)
   Genes: BQ9843_RS04580 [WP_075844052_1] or BQ9843_RS05450 [WP_075844212_1]

56. UDP-N-acetylmuramoyl-L-alanyl-D-glutamyl-meso-2,6-diaminopimeloyl-D-alanyl-D-alanine synthetase (UGMDDS), EC 6.3.2.10
   D-Alanyl-D-alanine + ATP + UDP-N-acetylmuramoyl-L-alanyl-D-gamma-glutamyl-meso-2,6-diaminopimelate -> ADP + H+ + Phosphate + UDP-N-acetylmuramoyl-L-alanyl-D-glutamyl-meso-2,6-diaminopimeloyl-D-alanyl-D-alanine  (cytosol)
   Genes: BQ9843_RS02505 [WP_075843769_1]

57. Phospho-N-acetylmuramoyl-pentapeptide-transferase (meso-2,6-diaminopimelate) (PAPPT3), EC 2.7.8.13
   Undecaprenyl phosphate + UDP-N-acetylmuramoyl-L-alanyl-D-glutamyl-meso-2,6-diaminopimeloyl-D-alanyl-D-alanine -> Undecaprenyl-diphospho-N-acetylmuramoyl-L-alanyl-D-glutamyl-meso-2,6-diaminopimeloyl-D-alanyl-D-alanine + UMP  (cytosol)
   Genes: mraY [WP_040220318_1]

58. UDP-N-acetylglucosamine-N-acetylmuramyl-(pentapeptide)pyrophosphoryl-undecaprenol N-acetylglucosamine transferase (UAGPT3), EC 2.4.1.227
   UDP-N-acetyl-D-glucosamine + Undecaprenyl-diphospho-N-acetylmuramoyl-L-alanyl-D-glutamyl-meso-2,6-diaminopimeloyl-D-alanyl-D-alanine -> H+ + Undecaprenyl-diphospho-N-acetylmuramoyl-(N-acetylglucosamine)-L-ala-D-glu-meso-2,6-diaminopimeloyl-D-ala-D-ala + UDP  (cytosol)
   Genes: murG [WP_075843772_1]

59. Fatty-acid-CoA ligase (tetradecenoate transport via vectoral Co-A coupling) (FACOAL141t2pp)
   ATP [cytosol] + CoA [cytosol] + H+ [periplasm] + Tetradecenoate (n-C14:1) [periplasm] -> AMP [cytosol] + H+ [cytosol] + Diphosphate [cytosol] + Tetradecenoyl-CoA (n-C14:1CoA) [cytosol]

60. Fatty-acid-CoA thioesterase (tetradecenoate) (FACOAE141)
   H2O + Tetradecenoyl-CoA (n-C14:1CoA) -> CoA + H+ + Tetradecenoate (n-C14:1)  (cytosol)

61. Fatty-acid-CoA ligase (hexadecenoate transport via vectoral Co-A coupling) (FACOAL161t2pp)
   ATP [cytosol] + CoA [cytosol] + H+ [periplasm] + Hexadecenoate (n-C16:1) [periplasm] -> AMP [cytosol] + H+ [cytosol] + Hexadecenoyl-CoA (n-C16:1CoA) [cytosol] + Diphosphate [cytosol]

62. Fatty-acid-CoA thioesterase (hexadecenoate) (FACOAE161)
   H2O + Hexadecenoyl-CoA (n-C16:1CoA) -> CoA + H+ + Hexadecenoate (n-C16:1)  (cytosol)

63. Glucosamine-1-phosphate N-acetyltransferase (G1PACT), EC 2.3.1.157
   Acetyl-CoA + D-Glucosamine 1-phosphate -> N-Acetyl-D-glucosamine 1-phosphate + CoA + H+  (cytosol)
   Genes: BQ9843_RS04065 [WP_075843972_1] or BQ9843_RS04085 [WP_075843975_1] or glmU [WP_075844276_1]

64. UDP-N-acetylglucosamine diphosphorylase (UAGDP), EC 2.7.7.23
   N-Acetyl-D-glucosamine 1-phosphate + H+ + UTP -> Diphosphate + UDP-N-acetyl-D-glucosamine  (cytosol)
   Genes: BQ9843_RS04065 [WP_075843972_1] or BQ9843_RS04085 [WP_075843975_1] or glmU [WP_075844276_1]

65. UDP-N-acetylglucosamine 1-carboxyvinyltransferase (UAGCVT), EC 2.5.1.7
   Phosphoenolpyruvate + UDP-N-acetyl-D-glucosamine -> Phosphate + UDP-N-acetyl-3-O-(1-carboxyvinyl)-D-glucosamine  (cytosol)
   Genes: murA [WP_075844154_1]

66. UDP-N-acetylenolpyruvoylglucosamine reductase (UAPGR), EC 1.3.1.98
   H+ + NADPH + UDP-N-acetyl-3-O-(1-carboxyvinyl)-D-glucosamine -> NADP+ + UDP-N-acetylmuramate  (cytosol)
   Genes: murB [WP_022386989_1] or murB [WP_075843598_1]

67. UDP-N-acetylmuramoyl-L-alanine synthetase (UAMAS), EC 6.3.2.8
   L-Alanine + ATP + UDP-N-acetylmuramate -> ADP + H+ + Phosphate + UDP-N-acetylmuramoyl-L-alanine  (cytosol)
   Genes: murC [WP_075843773_1]

68. UDP-N-acetylmuramoyl-L-alanyl-D-glutamate synthetase (UAMAGS), EC 6.3.2.9
   ATP + D-Glutamate + UDP-N-acetylmuramoyl-L-alanine -> ADP + H+ + Phosphate + UDP-N-acetylmuramoyl-L-alanyl-D-glutamate  (cytosol)
   Genes: murD [WP_075843770_1]

69. UDP-N-acetylmuramoyl-L-alanyl-D-glutamyl-meso-2,6-diaminopimelate synthetase (UAAGDS), EC 6.3.2.13
   Meso-2,6-Diaminoheptanedioate + ATP + UDP-N-acetylmuramoyl-L-alanyl-D-glutamate -> ADP + H+ + Phosphate + UDP-N-acetylmuramoyl-L-alanyl-D-gamma-glutamyl-meso-2,6-diaminopimelate  (cytosol)
   Genes: BQ9843_RS01390 [WP_075843585_1] or BQ9843_RS05720 [WP_075844243_1]

70. Alpha-D-glucose cytidylyltransferase (G1PCTYT), EC 2.7.7.33
   CTP + D-Glucose 1-phosphate + H+ <-> Diphosphate + CDP-glucose  (cytosol)

71. CDP glucose 4 6 dehydratase (CDPGLC46DH), EC 4.2.1.45
   CDP-glucose -> H2O + CDP-4-dehydro-6-deoxy-D-glucose  (cytosol)

72. CDP 4 dehydro 6 deoxyglucose reductase (CDP4D6DGLCRx)
   H+ + NADH + CDP-4-dehydro-6-deoxy-D-glucose -> H2O + NAD+ + CDP-4-dehydro-3-6-dideoxy-D-glucose  (cytosol)

73. CDP abequose synthase (CDPABEQS)
   H+ + NADH + CDP-4-dehydro-3-6-dideoxy-D-glucose -> NAD+ + CDP-abequose  (cytosol)

74. Abequosyl transferase (UDCPAT)
   CDP-abequose + Undecaprenyl diphosphate galactose-rhamnose-mannose -> CDP + H+ + Undecaprenyl diphosphate galactose-rhamnose-mannose-abequose  (cytosol)

75. O-antigen Acetyl-Transferase (OACT)
   Acetyl-CoA + Undecaprenyl diphosphate galactose-rhamnose-mannose-abequose -> CoA + Undecaprenyl diphosphate galactose-rhamnose-mannose-abequose-acetyl  (cytosol)

76. Glucose-1-phosphate thymidylyltransferase (G1PTT), EC 2.7.7.24
   DTTP + D-Glucose 1-phosphate + H+ -> DTDPglucose + Diphosphate  (cytosol)
   Genes: BQ9843_RS02460 [WP_075843765_1]

77. DTDPglucose 4,6-dehydratase (TDPGDH), EC 4.2.1.46
   DTDPglucose -> DTDP-4-dehydro-6-deoxy-D-glucose + H2O  (cytosol)
   Genes: BQ9843_RS02455 [WP_022386368_1] or rfbB [WP_075843979_1]

78. DTDP-4-dehydrorhamnose 3,5-epimerase (TDPDRE), EC 5.1.3.13
   DTDP-4-dehydro-6-deoxy-D-glucose -> DTDP-4-dehydro-6-deoxy-L-mannose  (cytosol)

79. DTDP-4-dehydrorhamnose reductase (TDPDRR), EC 1.1.1.133
   DTDP-4-dehydro-6-deoxy-L-mannose + H+ + NADPH -> DTDP-L-rhamnose + NADP+  (cytosol)

80. Rhamnosyl transferase (UDCPRT)
   DTDP-L-rhamnose + Undecaprenyl diphosphate galactose -> DTDP + H+ + Undecaprenyl diphosphate galactose-rhamnose  (cytosol)

81. Mannosyl transferase (UDCPMT)
   GDP-D-mannose + Undecaprenyl diphosphate galactose-rhamnose -> GDP + H+ + Undecaprenyl diphosphate galactose-rhamnose-mannose  (cytosol)

82. UTP-glucose-1-phosphate uridylyltransferase (irreversible) (GALUi), EC 2.7.7.9
   D-Glucose 1-phosphate + H+ + UTP -> Diphosphate + UDPglucose  (cytosol)
   Genes: BQ9843_RS06930 [WP_040221088_1]

83. UDPglucose 6-dehydrogenase (UDPGD), EC 1.1.1.22
   H2O + 2 NAD+ + UDPglucose -> 3 H+ + 2 NADH + UDP-D-glucuronate  (cytosol)
   Genes: BQ9843_RS04015 [WP_075843962_1]

84. Glutamine-fructose-6-phosphate transaminase (GF6PTA), EC 2.6.1.16
   D-Fructose 6-phosphate + L-Glutamine -> D-Glucosamine 6-phosphate + L-Glutamate  (cytosol)
   Genes: glmS [WP_075844307_1]

85. Phosphoglucosamine mutase (PGAMT), EC 5.4.2.10
   D-Glucosamine 1-phosphate <-> D-Glucosamine 6-phosphate  (cytosol)
   Genes: glmM [WP_075843694_1]

86. Glutamate racemase (GLUR), EC 5.1.1.3
   D-Glutamate <-> L-Glutamate  (cytosol)
   Genes: murI [WP_075844487_1]

87. Mannose-1-phosphate guanylyltransferase (GDP) (MAN1PT2), EC 2.7.7.22
   GDP + H+ + D-Mannose 1-phosphate -> GDP-D-mannose + Phosphate  (cytosol)
   Genes: BQ9843_RS04085 [WP_075843975_1]

88. Murein D,D-carboxypeptidase (murein5px4p) (periplasm) (MDDCP1ex), EC 3.4.16.4
   H2O + Two disacharide linked murein units, pentapeptide crosslinked tetrapeptide (A2pm->D-ala) (middle of chain) -> D-Alanine + Two disacharide linked murein units, tetrapeptide corsslinked tetrapeptide (A2pm->D-ala) (middle of chain)  (extracellular space)
   Genes: WP_075844712.1

89. Murein D,D-carboxypeptidase (murein5px4px4p) (periplasm) (MDDCP2ex), EC 3.4.16.4
   H2O + Three disacharide linked murein units (pentapeptide crosslinked tetrapeptide (A2pm->D-ala) tetrapeptide corsslinked tetrapeptide (A2pm->D-ala)) (middle of chain) -> D-Alanine + Three disacharide linked murein units (tetrapeptide crosslinked tetrapeptide (A2pm->D-ala) & tetrapeptide corsslinked tetrapeptide (A2pm->D-ala)) (middle of chain)  (extracellular space)
   Genes: WP_075844712.1

90. Murein D,D-carboxypeptidase (murein5p5p) (periplasm) (MDDCP3ex), EC 3.4.16.4
   H2O + Two linked disacharide pentapeptide murein units (uncrosslinked, middle of chain) -> D-Alanine + Two linked disacharide pentapeptide and tetrapeptide murein units (uncrosslinked, middle of chain)  (extracellular space)
   Genes: WP_075844712.1

91. Murein D,D-carboxypeptidase (murein5p4p) (periplasm) (MDDCP4ex), EC 3.4.16.4
   H2O + Two linked disacharide pentapeptide and tetrapeptide murein units (uncrosslinked, middle of chain) -> D-Alanine + Two linked disacharide tetrapeptide murein units (uncrosslinked, middle of chain)  (extracellular space)
   Genes: WP_075844712.1

92. Murein D,D-carboxypeptidase (murein5p3p) (periplasm) (MDDCP5ex), EC 3.4.16.4
   H2O + Two linked disacharide pentapeptide and tripeptide murein units (uncrosslinked, middle of chain) -> D-Alanine + Two linked disacharide tetrapeptide and tripeptide murein units (uncrosslinked, middle of chain)  (extracellular space)
   Genes: WP_075844712.1

93. Undecaprenyl-diphosphatase (UDCPDP)
   H2O + Undecaprenyl diphosphate -> H+ + Phosphate + Undecaprenyl phosphate  (cytosol)
   Genes: BQ9843_RS08230 [WP_075844633_1]

94. Undecaprenol-phosphate galactosephosphotransferase (UDCPGT)
   2 H+ + Undecaprenyl phosphate + UDPgalactose -> UMP + Undecaprenyl diphosphate galactose  (cytosol)

95. Undecaprenyl-diphosphatase (periplasm) (UDCPDPex)
   H2O + Undecaprenyl diphosphate -> H+ + Phosphate + Undecaprenyl phosphate  (extracellular space)
   Genes: BQ9843_RS08230 [WP_075844633_1]

Genes: BQ9843_RS04395, WP_075844337.1, fabF, WP_075844336.1, BQ9843_RS04580, BQ9843_RS05450, BQ9843_RS05640, BQ9843_RS04065, BQ9843_RS04085, glmU, BQ9843_RS02460, BQ9843_RS06930, glmS, murI, WP_075844712.1, mraY, glmM, BQ9843_RS02455, rfbB, BQ9843_RS01390, BQ9843_RS05720, murA, murG, murD, murC, murB, BQ9843_RS08230, BQ9843_RS04015, BQ9843_RS02505